Organism: Aphidius gifuensis. Proteins placed by automatic annotation (unreviewed entries).

Sub-pathway: dUMP from dCTP (dUTP route)
Step 2 of 2: dUTP diphosphatase (EC 3.6.1.23). Genes: HCN44_005709 (A0A835CT55)
  dUTP + H2O = dUMP + diphosphate + H(+) [RHEA:10248]

Pathway: dUMP biosynthesis (pyrimidine metabolism) in Aphidius gifuensis.
